# Regulation of actin cytoskeleton - Nipponia nippon (crested ibis)
KEGG pathway nni04810
Organism: Nipponia nippon (crested ibis) (Eukaryotes > Animals > Birds > other Neoaves)
The steps and any description are KEGG's general ones. This genome's genes are matched to them by orthology.
Class: Cellular Processes > Cell motility

## Interactions and regulation (reference wiring, genes placed by orthology)
- Key: -> activation, -| inhibition, => induced expression, =| repressed expression, --- binding, -+- dissociation, ..> indirect effect, -/- lost interaction, ... state change.
- 1-Acyl-sn-glycerol 3-phosphate -> LPAR1 group (LPAR1, LPAR2, LPAR4, LPAR5, 104017012 [LPAR1])
- LPAR1 group -> GNA12/GNA13
- GNA12/GNA13 -> ARHGEF12
- ARHGEF12 -> RHOA
- CXCL12 -> CXCR4
- CXCR4 -> GNA12/GNA13
- F2 -> F2R
- F2R -> GNA12/GNA13
- C5 group (C5, C6, C7, C8A, C8B, C8G, C9) -> AKT3/AKT1/AKT2
- AKT3/AKT1/AKT2 -> RGCC/104021119 [RGCC] (phosphorylation)
- RGCC/104021119 [RGCC] -> RHOA

## Genes
- 104017012: lysophosphatidic acid receptor 1-like [K04289]
- LPAR1 (104019835): lysophosphatidic acid receptor 1 [K04289]
- LPAR2 (104013846): lysophosphatidic acid receptor 2 [K04291]
- LPAR4 (104012845): lysophosphatidic acid receptor 4 [K04275]
- LPAR5 (104009404): lysophosphatidic acid receptor 5 [K08390]
- CXCL12 (104013182): stromal cell-derived factor 1 [K10031]
- CXCR4 (104009787): C-X-C chemokine receptor type 4 [K04189]
- F2 (104020379): prothrombin [K01313; EC 3.4.21.5]
- F2R (104013343): proteinase-activated receptor 1 [K03914]
- GNA12 (104015218): LOW QUALITY PROTEIN: guanine nucleotide-binding protein subunit alpha-12 [K04346]
- GNA13 (104014357): guanine nucleotide-binding protein subunit alpha-13 [K04639]
- ARHGEF12 (104016617): rho guanine nucleotide exchange factor 12 [K07532]
- RHOA (104008684): transforming protein RhoA [K04513]
- C5 (104023309): complement C5 [K03994]
- C6 (104016186): complement component C6 [K03995]
- C7 (104016184): complement component C7 [K03996]
- C8A (104009266): complement component C8 alpha chain isoform X1 [K03997]
- C8B (104009341): complement component C8 beta chain [K03998]
- C8G (104018379): complement component C8 gamma chain [K03999]
- C9 (104009181): complement component C9-like [K04000]
- AKT3 (104011272): RAC-gamma serine/threonine-protein kinase [K04456; EC 2.7.11.1]
- AKT1 (104014534): RAC-alpha serine/threonine-protein kinase [K04456; EC 2.7.11.1]
- AKT2 (104020263): LOW QUALITY PROTEIN: RAC-beta serine/threonine-protein kinase [K04456; EC 2.7.11.1]
- RGCC (104010965): regulator of cell cycle RGCC [K26108]
- 104021119: uncharacterized protein LOC104021119 [K26108]
- 104010412: insulin [K04526]
- EGF (104021157): pro-epidermal growth factor [K04357]
- FGF1 (104012024): fibroblast growth factor 1 isoform X1 [K18496]
- FGF3 (104009490): fibroblast growth factor 3 [K04358]
- FGF4 (104009491): fibroblast growth factor 4 [K04358]
- FGF8 (104013554): fibroblast growth factor 8 [K04358]
- FGF5 (104015868): fibroblast growth factor 5 [K04358]
- FGF17 (104016039): fibroblast growth factor 17 [K04358]
- FGF22 (104016313): LOW QUALITY PROTEIN: fibroblast growth factor 22 [K04358]
- FGF18 (104016558): fibroblast growth factor 18 [K04358]
- FGF7 (104017125): fibroblast growth factor 7 [K04358]
- FGF20 (104020832): fibroblast growth factor 20 [K04358]
- FGF6 (104021856): fibroblast growth factor 6 [K04358]
- FGF9 (104023035): fibroblast growth factor 9 [K04358]
- FGF16 (104023557): fibroblast growth factor 16 [K04358]
- FGF19 (104009492): fibroblast growth factor 19 [K22603]
- FGF23 (104021846): fibroblast growth factor 23 [K22428]
- PDGFA (104015206): platelet-derived growth factor subunit [K04359]
- PDGFB (104021619): platelet-derived growth factor subunit [K17386]
- PDGFC (104021357): platelet-derived growth factor [K05450]
